mTOR signaling pathway - Oreochromis niloticus (Nile tilapia)
KEGG pathway onl04150
Organism: Oreochromis niloticus (Nile tilapia) (Eukaryotes > Animals > Fishes > other Teleostei)
Genes are placed on KEGG's reference pathway by orthology. The organism may not use every step.
Class: Environmental Information Processing > Signal transduction

## Interactions and regulation (reference wiring, genes placed by orthology)
Key: -> activation, -| inhibition, => induced expression, =| repressed expression, --- binding, -+- dissociation, ..> indirect effect, -/- lost interaction, ... state change.
L-Leucine -| sesn2
sesn2 -| mios group (mios, seh1l, wdr24, wdr59, sec13)
mios group -| depdc5/nprl2/nprl3
depdc5/nprl2/nprl3 -| rraga
L-Arginine -| castor1
castor1 -| mios group
castor1 --- castor2
slc7a5/100699653 [SLC7A5] --- slc3a2a group (slc3a2a, slc3a2b, 102082501 [SLC3A2], 109195675 [SLC3A2])
AMP -> prkaa1/prkaa2
prkaa1/prkaa2 -> the complex of tsc1b/tsc1a/tsc2 + tbc1d7 (phosphorylation)
prkaa1/prkaa2 -| mtor (phosphorylation)
the complex of tsc1b/tsc1a/tsc2 + tbc1d7 -| rheb/rhebl1
rheb/rhebl1 -> mtor
mtor --- mlst8; telo2; rptor; tti1
mtor -> clip1b/clip1a; grb10b/100694675 [GRB10]; lpin1b group (lpin1b, lpin1a, lpin2, 100697401 [LPIN]); rps6kb1b/rps6kb1a/100694444 [RPS6KB] (phosphorylation)
mtor -| ulk1a/ulk1b/ulk2; eif4ebp1/100692160 [EIF4EBP1] (phosphorylation)
telo2 --- tti1
eif4ebp1/100692160 [EIF4EBP1] -| eif4eb
rps6kb1b/rps6kb1a/100694444 [RPS6KB] -> eif4ba; rps6 (phosphorylation)
the complex of stk11 + strada/stradb -> prkaa1/prkaa2 (phosphorylation)
slc38a9 -> lamtor1 group (lamtor1, lamtor2, lamtor3, lamtor4, lamtor5)
lamtor1 group -> rraga
rraga -> mtor
atp6v1ab group (atp6v1ab, atp6v1b2b, atp6v1b2a, atp6v1c1, atp6v1c1b, atp6v1d, atp6v1e1a, atp6v1e1b, atp6v1f, atp6v1g1, atp6v1h, 100710668 [ATPeV1A], 100690645 [ATPeV1C]) -> lamtor1 group
fnip1 --- flcn
the complex of flcn + fnip1 -> rraga
skp2 -| rraga (ubiquitination)
rnf152 -| rraga (ubiquitination)
wnt1 group (wnt1, wnt2b, wnt2, wnt3a, wnt3, wnt4, wnt4b, wnt5b, wnt5a, wnt6b, wnt7ba, wnt7aa, wnt7bb, wnt7ab, wnt8b, wnt9a, wnt9b, wnt10a, wnt10b, wnt11, wnt16, 100693354 [WNT2], 100704879 [WNT8], 100705148 [WNT8]) -> the complex of fzd1 group (fzd1, fzd2, fzd3a, fzd4, fzd5, fzd8a, fzd6, fzd10, fzd9b, 100694773 [FZD1_7], 100710446 [FZD1_7], 100702483 [FZD3], 100698585 [FZD5_8]) + lrp6/lrp5
the complex of fzd1 group + lrp6/lrp5 -> dvl1a group (dvl1a, dvl2, 100695702 [DVL], 100700965 [DVL])
dvl1a group -| gsk3ba
gsk3ba -> the complex of tsc1b/tsc1a/tsc2 + tbc1d7 (phosphorylation)
tnfb/tnfa/102081105 [TNF] -> tnfrsf1a/si:ch211-112c15.8
tnfrsf1a/si:ch211-112c15.8 -> ikbkb
ikbkb -| the complex of tsc1b/tsc1a/tsc2 + tbc1d7 (phosphorylation)
fzd1 group --- lrp6/lrp5
ddit4/100699412 [DDIT4] -> the complex of tsc1b/tsc1a/tsc2 + tbc1d7
deptor/si:dkeyp-97e7.9 -| mtor
ptena/ptenb -| Phosphatidylinositol-3,4,5-trisphosphate (phosphorylation)
Phosphatidylinositol-3,4,5-trisphosphate -> pdpk1b
pdpk1b -> akt3a group (akt3a, akt3b, akt1, akt2, 100702193 [AKT]) (phosphorylation)
akt3a group -> 100692869 [IKBKA]/100698148 [IKBKA]
akt3a group -| akt1s1; the complex of tsc1b/tsc1a/tsc2 + tbc1d7 (phosphorylation)
akt1s1 -| rptor; mtor
100692869 [IKBKA]/100698148 [IKBKA] -> mtor (phosphorylation)
mtor --- rictor
mtor -> rhoca group (rhoca, rhoaa, rhoab, 100693083 [RHOA], 100696538 [RHOA], 100710477 [RHOA]); prkcab group (prkcab, prkcaa, prkcbb, prkcg, 100703205 [PRKCB]); sgk2b/sgk1/si:ch211-195b13.1 (phosphorylation)
rictor --- mapkap1
igf1 group (igf1, ins, insb, 100534428 [IGF1]) -> igf1rb group (igf1rb, igf1ra, insra, insrb)
igf1rb group -> grb2b/100707796 [GRB2]; si:ch211-284e13.4
grb2b/100707796 [GRB2] -> sos2/sos1
sos2/sos1 -> hras/kras/zgc:55558
hras/kras/zgc:55558 -> braf/raf1a
braf/raf1a -> map2k1/map2k2b/map2k2a (phosphorylation)
map2k1/map2k2b/map2k2a -> mapk3/mapk1 (phosphorylation)
mapk3/mapk1 -> rps6ka3b group (rps6ka3b, rps6ka1, rps6kal, 100698564 [RPS6KA]) (phosphorylation)
mapk3/mapk1 -| the complex of tsc1b/tsc1a/tsc2 + tbc1d7 (phosphorylation)
rps6ka3b group -| the complex of tsc1b/tsc1a/tsc2 + tbc1d7 (phosphorylation)
si:ch211-284e13.4 -> pik3cb group (pik3cb, pik3ca, pik3cd, pik3r3b, pik3r1, pik3r2, 100706609 [PIK3CA_B_D], zgc:158659, 100708273 [PIK3R1_2_3], 100709733 [PIK3R1_2_3], 100710015 [PIK3R1_2_3]) (phosphorylation)
pik3cb group -> Phosphatidylinositol-3,4,5-trisphosphate
pik3cb group -> mtor (phosphorylation)
grb10b/100694675 [GRB10] -| igf1rb group
rps6kb1b/rps6kb1a/100694444 [RPS6KB] -| si:ch211-284e13.4 (phosphorylation)

## Genes
100693354: protein Wnt-2b-A isoform X1 [K00182]
wnt2b (100693728): protein Wnt-2b isoform X1 [K00182]
wnt2 (100710509): protein Wnt-2 isoform X2 [K00182]
wnt3a (100695090): protein Wnt-3a [K00312]
wnt3 (100707095): proto-oncogene Wnt-3 [K00312]
wnt4 (100691883): protein Wnt-4 [K00408]
wnt4b (100712297): protein Wnt-4 isoform X2 [K00408]
wnt5b (100690824): protein Wnt-5b isoform X2 [K00444]
wnt5a (100695663): protein Wnt-5a [K00444]
wnt6b (100695021): protein Wnt-6 [K00445]
wnt7ba (100697534): protein Wnt-7b isoform X1 [K00572]
wnt7aa (100706281): protein Wnt-7a [K00572]
wnt7bb (100709963): protein Wnt-7b isoform X2 [K00572]
wnt7ab (100710461): protein Wnt-7a [K00572]
wnt8b (100698344): protein Wnt-8b [K00714]
100704879: protein Wnt-8a isoform X2 [K00714]
100705148: protein Wnt-8 [K00714]
pik3cb (100691322): phosphatidylinositol 4,5-bisphosphate 3-kinase catalytic subunit beta isoform [K00922; EC 2.7.1.153]
pik3ca (100704479): phosphatidylinositol 4,5-bisphosphate 3-kinase catalytic subunit alpha isoform [K00922; EC 2.7.1.153]
pik3cd (100705849): phosphatidylinositol 4,5-bisphosphate 3-kinase catalytic subunit delta isoform [K00922; EC 2.7.1.153]
100706609: phosphatidylinositol 4,5-bisphosphate 3-kinase catalytic subunit alpha isoform [K00922; EC 2.7.1.153]
zgc:158659 (100707861): phosphatidylinositol 4,5-bisphosphate 3-kinase catalytic subunit alpha isoform [K00922; EC 2.7.1.153]
wnt9a (100694832): protein Wnt-9a [K01064]
wnt9b (100706905): protein Wnt-9b [K01064]
ptena (100695712): phosphatidylinositol 3,4,5-trisphosphate 3-phosphatase and dual-specificity protein phosphatase PTEN isoform X1 [K01110; EC 3.1.3.16, 3.1.3.48, 3.1.3.67]
ptenb (100707201): phosphatidylinositol 3,4,5-trisphosphate 3-phosphatase and dual-specificity protein phosphatase PTEN isoform X1 [K01110; EC 3.1.3.16, 3.1.3.48, 3.1.3.67]
wnt10a (100695291): protein Wnt-10a [K01357]
wnt10b (100710675): protein Wnt-10b isoform X3 [K01357]
wnt11 (100708759): protein Wnt-11 [K01384]
wnt16 (100701833): protein Wnt-16 [K01558]
atp6v1h (100709654): V-type proton ATPase subunit H isoform X1 [K02144]
100710668: V-type proton ATPase catalytic subunit A [K02145; EC 7.1.2.2]
atp6v1ab (100710754): V-type proton ATPase catalytic subunit A [K02145; EC 7.1.2.2]
atp6v1b2b (100691401): LOW QUALITY PROTEIN: V-type proton ATPase subunit B, brain isoform [K02147]
atp6v1b2a (100701856): LOW QUALITY PROTEIN: V-type proton ATPase subunit B, brain isoform [K02147]
100690645: V-type H+-transporting ATPase subunit C [K02148]
atp6v1c1 (100696414): V-type proton ATPase subunit C 1 [K02148]
atp6v1c1b (100703061): V-type H+-transporting ATPase subunit C [K02148]
atp6v1d (100696092): V-type proton ATPase subunit D [K02149]
atp6v1e1a (100699660): V-type H+-transporting ATPase subunit E [K02150]
atp6v1e1b (100708725): V-type proton ATPase subunit E 1 isoform X2 [K02150]
atp6v1f (100709256): V-type proton ATPase subunit F [K02151]
atp6v1g1 (100693018): V-type proton ATPase subunit G 1 [K02152]
fzd2 (100704773): frizzled-2 [K02235]
100702483: frizzled-3 isoform X1 [K02329]
fzd3a (100708057): frizzled-3 isoform X1 [K02329]
100695702: segment polarity protein dishevelled homolog DVL-3 isoform X1 [K02353]
dvl1a (100695981): segment polarity protein dishevelled homolog DVL-1 isoform X1 [K02353]
dvl2 (100700695): segment polarity protein dishevelled homolog DVL-2 [K02353]
100700965: segment polarity protein dishevelled homolog DVL-3 [K02353]
fzd4 (100701076): frizzled-4 [K02354]
fzd5 (100696659): frizzled-5 [K02375]
100698585: frizzled-8 [K02375]
fzd8a (100707909): frizzled-8 [K02375]
fzd6 (100701761): frizzled-6 isoform X1 [K02376]
fzd1 (100694241): frizzled-1 [K02432]
100694773: frizzled-7-A [K02432]
100710446: frizzled-7-like [K02432]
pik3r3b (100690473): phosphoinositide-3-kinase regulatory subunit alpha/beta/delta [K02649]
pik3r1 (100691647): phosphatidylinositol 3-kinase regulatory subunit alpha isoform X1 [K02649]
pik3r2 (100693657): phosphoinositide-3-kinase regulatory subunit alpha/beta/delta [K02649]
100708273: phosphoinositide-3-kinase regulatory subunit alpha/beta/delta [K02649]
100709733: phosphoinositide-3-kinase regulatory subunit alpha/beta/delta [K02649]
100710015: phosphoinositide-3-kinase regulatory subunit alpha/beta/delta [K02649]
prkcab (100698523): protein kinase C alpha type isoform X2 [K02677; EC 2.7.11.13]
prkcaa (100699878): protein kinase C alpha type isoform X1 [K02677; EC 2.7.11.13]
hras (100706358): GTPase HRas [K02833]
fzd10 (100697948): frizzled-10 [K02842]
fzd9b (112841643): frizzled-9 [K02842]
rps6 (100707655): 40S ribosomal protein S6 [K02991]
lrp6 (100705426): low density lipoprotein receptor-related protein 5/6 [K03068]
lrp5 (100706936): low density lipoprotein receptor-related protein 5/6 [K03068]
gsk3ba (100712404): glycogen synthase kinase-3 beta isoform X2 [K03083; EC 2.7.11.26]
sos2 (100701539): son of sevenless homolog 2 [K03099]
sos1 (100706444): LOW QUALITY PROTEIN: son of sevenless homolog 1 [K03099]
tnfb (100534578): tumor necrosis factor b (TNF superfamily, member 2) [K03156]
tnfa (100697746): tumor necrosis factor [K03156]
102081105: lymphotoxin-alpha isoform X2 [K03156]
tnfrsf1a (100705695): tumor necrosis factor receptor superfamily member 1A precursor [K03158]
si:ch211-112c15.8 (102080840): tumor necrosis factor receptor superfamily member 1A [K03158]
wnt1 (100710411): proto-oncogene Wnt-1 [K03209]
eif4ba (100702250): translation initiation factor 4B [K03258]
eif4eb (100690284): eukaryotic translation initiation factor 4E [K03259]
skp2 (100695272): S-phase kinase-associated protein 2 [K03875]
100707796: growth factor receptor-bound protein 2 [K04364]
grb2b (100711914): growth factor receptor-bound protein 2 [K04364]
braf (100708231): serine/threonine-protein kinase B-raf isoform X1 [K04365; EC 2.7.11.1]
raf1a (100709219): RAF proto-oncogene serine/threonine-protein kinase isoform X1 [K04366; EC 2.7.11.1]
map2k1 (100694033): dual specificity mitogen-activated protein kinase kinase 1 [K04368; EC 2.7.12.2]
map2k2b (100697571): dual specificity mitogen-activated protein kinase kinase 2 [K04369; EC 2.7.12.2]
map2k2a (100708547): dual specificity mitogen-activated protein kinase kinase 2 [K04369; EC 2.7.12.2]
lamtor3 (100697565): ragulator complex protein LAMTOR3 [K04370]
mapk3 (100697722): mitogen-activated protein kinase 1 [K04371; EC 2.7.11.24]
mapk1 (100701546): mitogen-activated protein kinase 1 [K04371; EC 2.7.11.24]
rps6ka3b (100690954): ribosomal protein S6 kinase alpha-3 isoform X1 [K04373; EC 2.7.11.1]
rps6ka1 (100692096): ribosomal protein S6 kinase alpha-1 isoform X1 [K04373; EC 2.7.11.1]
rps6kal (100693023): ribosomal protein S6 kinase alpha-6 [K04373; EC 2.7.11.1]
100698564: ribosomal protein S6 kinase alpha-2 [K04373; EC 2.7.11.1]
akt3a (100691860): RAC-gamma serine/threonine-protein kinase [K04456; EC 2.7.11.1]
akt3b (100692017): RAC-gamma serine/threonine-protein kinase [K04456; EC 2.7.11.1]
100702193: RAC-beta serine/threonine-protein kinase isoform X1 [K04456; EC 2.7.11.1]
akt1 (100705233): RAC-alpha serine/threonine-protein kinase [K04456; EC 2.7.11.1]
akt2 (100707971): RAC-beta serine/threonine-protein kinase [K04456; EC 2.7.11.1]
100692869: inhibitor of nuclear factor kappa-B kinase subunit alpha [K04467; EC 2.7.11.10]
100698148: inhibitor of nuclear factor kappa-B kinase subunit alpha [K04467; EC 2.7.11.10]
100693083: rho-related GTP-binding protein RhoA-D [K04513]
rhoca (100694803): rho-related GTP-binding protein RhoA-D [K04513]
100696538: rho-related GTP-binding protein RhoA-C [K04513]
rhoaa (100698785): rho-related GTP-binding protein RhoA-C [K04513]
rhoab (100707445): rho-related GTP-binding protein RhoA-B [K04513]
100710477: rho-related GTP-binding protein RhoA-B [K04513]
ins (100692120): insulin [K04526]
insb (100704156): insulin [K04526]
insra (100696191): insulin receptor [K04527; EC 2.7.10.1]
insrb (100697854): insulin receptor [K04527; EC 2.7.10.1]
rps6kb1b (100691710): ribosomal protein S6 kinase beta-1 [K04688; EC 2.7.11.1]
100694444: ribosomal protein S6 kinase beta-2 [K04688; EC 2.7.11.1]
rps6kb1a (100709560): ribosomal protein S6 kinase beta-1 isoform X1 [K04688; EC 2.7.11.1]
igf1rb (100707581): insulin-like growth factor 1 receptor isoform X1 [K05087; EC 2.7.10.1]
igf1ra (100711993): insulin-like growth factor 1 receptor [K05087; EC 2.7.10.1]
100534428: insulin-like growth factor 3 [K05459]
igf1 (100534565): insulin-like growth factor I precursor [K05459]
pdpk1b (100696321): 3-phosphoinositide-dependent protein kinase 1 isoform X1 [K06276; EC 2.7.11.1]
slc3a2a (100705172): 4F2 cell-surface antigen heavy chain [K06519]
slc3a2b (100710813): 4F2 cell-surface antigen heavy chain [K06519]
102082501: 4F2 cell-surface antigen heavy chain isoform X1 [K06519]
109195675: 4F2 cell-surface antigen heavy chain [K06519]
prkaa1 (100691914): 5'-AMP-activated protein kinase catalytic subunit alpha-1 [K07198; EC 2.7.11.31]
prkaa2 (100706719): 5'-AMP-activated protein kinase catalytic subunit alpha-2 [K07198; EC 2.7.11.31]
mtor (100700382): serine/threonine-protein kinase mTOR [K07203; EC 2.7.11.1]
rptor (100703173): regulatory associated protein of mTOR [K07204]
100692160: eukaryotic translation initiation factor 4E binding protein 1 [K07205]
eif4ebp1 (100704901): eukaryotic translation initiation factor 4E binding protein 1 [K07205]
tsc1b (100704495): tuberous sclerosis 1 [K07206]
tsc1a (100705892): tuberous sclerosis 1 [K07206]
tsc2 (100696216): tuberin isoform X2 [K07207]
rheb (100699213): GTP-binding protein Rheb [K07208]
rhebl1 (100700986): Ras homolog enriched in brain [K07208]
ikbkb (100698072): inhibitor of nuclear factor kappa-B kinase subunit beta [K07209; EC 2.7.11.10]
stk11 (100696052): serine/threonine-protein kinase STK11 [K07298; EC 2.7.11.1]
kras (100694749): GTPase KRas isoform X2 [K07827]
zgc:55558 (100703836): GTPase KRas [K07827]
mlst8 (100705649): target of rapamycin complex subunit LST8 [K08266]
rictor (100691359): rapamycin-insensitive companion of mTOR [K08267]
ulk2 (100697450): serine/threonine-protein kinase ULK2 isoform X1 [K08269; EC 2.7.11.1]
ddit4 (100696517): DNA-damage-inducible transcript 4 [K08270]
100699412: DNA-damage-inducible transcript 4 [K08270]
strada (100703419): STE20-related kinase adapter protein alpha [K08271]
flcn (100692007): folliculin [K09594]
clip1b (100690138): CAP-Gly domain-containing linker protein 1 [K10421]
clip1a (100698160): CAP-Gly domain-containing linker protein 1 [K10421]
telo2 (100695978): telomere length regulation protein TEL2 homolog [K11137]
si:ch211-195b13.1 (100690652): serine/threonine-protein kinase Sgk1 isoform X1 [K13302; EC 2.7.11.1]
sgk2b (100696638): LOW QUALITY PROTEIN: serine/threonine-protein kinase Sgk1 [K13302; EC 2.7.11.1]
sgk1 (100698826): serine/threonine-protein kinase Sgk1 isoform X2 [K13302; EC 2.7.11.1]
slc7a5 (100696061): large neutral amino acids transporter small subunit 1 [K13780]
100699653: large neutral amino acids transporter small subunit 1 [K13780]
sec13 (100702828): protein transport protein SEC13 [K14004]
seh1l (100693011): nucleoporin SEH1 [K14299]
slc38a9 (100706799): sodium-coupled neutral amino acid transporter 9 isoform X1 [K14995]
rnf152 (100705992): E3 ubiquitin-protein ligase RNF152 [K15705; EC 2.3.2.27]
100697401: phosphatidate phosphatase LPIN2 isoform X2 [K15728; EC 3.1.3.4]
lpin1b (100703868): phosphatidate phosphatase LPIN1 isoform X1 [K15728; EC 3.1.3.4]
lpin1a (100705181): phosphatidate phosphatase LPIN1 isoform X1 [K15728; EC 3.1.3.4]
lpin2 (100710206): phosphatidate phosphatase LPIN2 [K15728; EC 3.1.3.4]
lpin2 (100711622): phosphatidate phosphatase LPIN2 isoform X3 [K15728; EC 3.1.3.4]
si:ch211-284e13.4 (102079662): insulin receptor substrate 1-B [K16172]
akt1s1 (100689736): proline-rich AKT1 substrate 1 [K16184]
rraga (100704732): Ras-related GTP-binding protein A/B [K16185]
lamtor5 (100704874): ragulator complex protein LAMTOR5 [K16344]
stradb (100706455): STE20-related kinase adapter protein beta [K17532]
100703205: protein kinase C beta type isoform X1 [K19662; EC 2.7.11.13]
prkcbb (100710878): protein kinase C beta type isoform X2 [K19662; EC 2.7.11.13]
prkcg (100699493): protein kinase C alpha type [K19663; EC 2.7.11.13]
100694675: growth factor receptor-bound protein 10 isoform X1 [K20064]
grb10b (100703704): growth factor receptor-bound protein 10 isoform X2 [K20064]
sesn2 (100697678): sestrin 2 [K20394]
tbc1d7 (100698798): TBC1 domain family member 7 [K20396]
lamtor1 (100711488): ragulator complex protein LAMTOR1 [K20397]
lamtor2 (100706842): ragulator complex protein LAMTOR2 [K20398]
lamtor4 (100709523): ragulator complex protein LAMTOR4 [K20399]
fnip1 (100709452): folliculin-interacting protein 1 [K20400]
si:dkeyp-97e7.9 (100700548): DEP domain-containing mTOR-interacting protein [K20402]
deptor (100712033): DEP domain-containing mTOR-interacting protein [K20402]
tti1 (100703898): TELO2-interacting protein 1 homolog [K20403]
depdc5 (100701422): SEA/GATOR complex protein SEA1/DEPDC5 [K20404]
nprl2 (100702276): nitrogen permease regulator 2 [K20405]
nprl3 (100690722): nitrogen permease regulator 3 [K20406]
mios (100699218): SEA/GATOR complex protein SEA4/MIOS [K20407]
wdr24 (100698541): SEA/GATOR complex protein SEA2/WDR24 [K20408]
wdr59 (100711973): SEA/GATOR complex protein SEA3/WDR59 [K20409]
mapkap1 (100703404): target of rapamycin complex 2 subunit MAPKAP1/AVO1 [K20410]
ulk1a (100699294): serine/threonine-protein kinase ULK2 isoform X3 [K21357; EC 2.7.11.1]
ulk1b (100702529): serine/threonine-protein kinase ULK1 isoform X1 [K21357; EC 2.7.11.1]
castor1 (100696475): cytosolic arginine sensor for mTORC1 subunit 1 [K23080]
castor2 (100707386): cytosolic arginine sensor for mTORC1 subunit 2 [K23081]
